Organism: Petunia axillaris
Source: MapMan bin assignment (PLAZA 5.0)

Genes assigned to this bin (7):
Peaxi162Scf00062g01922, Peaxi162Scf00006g01613, Peaxi162Scf00211g00316, Peaxi162Scf00520g00117, Peaxi162Scf00441g00413, Peaxi162Scf00463g00416, Peaxi162Scf00015g02216

MapMan bin: Solute transport > carrier-mediated transport > CDF superfamily > CDF family > manganese cation transporter (Mn-CDF)
Identifier: 24.2.9.2.2
Parent bin: Solute transport > carrier-mediated transport > CDF superfamily > CDF family
